Target: Rab11b
Organism: Mus musculus (translated from human by orthology)
Identifier: P46638
Protein name: Ras-related protein Rab-11B

Regulation collected from pathway and interaction resources:
- Ar (Androgen receptor) regulates transcription of Rab11b [HTRIdb; PMID 20610535]
- Binding partners, no direction known: Myo5b [HINT, HPRD, HuRI, SPIKE; PMID 11408590, 17507647, 16713569]; Optn [HPRD, Lit-BM-17; PMID 11495908, 24056041]; Rab11fip1 [HINT, Lit-BM-17, Wang; PMID 11495908, 33961781, 35271311, 26186194]; Rab11fip2 [HINT, HPRD, HuRI, IntAct, Lit-BM-17, Wang; PMID 11495908, 33961781, 35271311, 32296183, 26186194]; Sh3bp5l [HINT, HuRI, IntAct; PMID 33961781, 32296183]; Srebf2 [HPRD, SPIKE; PMID 16169070, 17145710]